MapMan bin: Cell cycle organisation > mitosis and meiosis > meiotic recombination > meiotic crossover > class II interference-insensitive crossover pathway > MUS81-independent pathway > crosslink repair helicase (HRQ1)
Species: Vaccinium macrocarpon
Database: MapMan bin assignment (PLAZA 5.0)
Identifier: 13.3.5.5.2.2.3
Parent bin: Cell cycle organisation > mitosis and meiosis > meiotic recombination > meiotic crossover > class II interference-insensitive crossover pathway > MUS81-independent pathway

Genes assigned to this bin (2):
- vmacro17637
- vmacro23112
